# Steroid degradation - Amylibacter sp. IMCC11727
KEGG pathway amyl00984
Organism: Amylibacter sp. IMCC11727 (Prokaryotes > Bacteria > Alphaproteobacteria > Amylibacter)
Projected from a reference pathway through KEGG orthologs, so not all of it need apply to this organism.
Only part of this genome's gene assignments is listed here.
Class: Metabolism > Xenobiotics biodegradation and metabolism

Reactions
- 3-[(3aS,4S,5R,7aS)-5-Hydroxy-7a-methyl-1-oxooctahydro-1H-inden-4-yl]-3-oxopropanoyl-CoA => Acetyl-CoA + (3aS,4S,5R,7aS)-5-Hydroxy-7a-methyl-1-oxooctahydro-1H-indene-4-carboxyl-CoA. 3-[(3aS,4S,5R,7aS)-5-Hydroxy-7a-methyl-1-oxooctahydro-1H-inden-4-yl]-3-oxopropanoyl-CoA + CoA <=> (3aS,4S,5R,7aS)-5-Hydroxy-7a-methyl-1-oxooctahydro-1H-indene-4-carboxyl-CoA + Acetyl-CoA (R13479, EC 2.3.1.16). Catalysed by acetyl-CoA acyltransferase: QBD29_07155.
- 9-Carboxy-6-methyl-3,7-dioxononanoyl-CoA => Acetyl-CoA + 7-Carboxy-4-methyl-5-oxoheptanoyl-CoA. 9-Carboxy-6-methyl-3,7-dioxononanoyl-CoA + CoA <=> 7-Carboxy-4-methyl-5-oxoheptanoyl-CoA + Acetyl-CoA (R13483, EC 2.3.1.16). Catalysed by acetyl-CoA acyltransferase: QBD29_07155.
- 3,24-Dioxocholest-4-en-26-oyl-CoA => Propanoyl-CoA + 3-Oxochol-4-en-24-oyl-CoA. 3,24-Dioxocholest-4-en-26-oyl-CoA + CoA <=> 3-Oxochol-4-en-24-oyl-CoA + Propanoyl-CoA (R13467, EC 2.3.1.16). Catalysed by acetyl-CoA acyltransferase: QBD29_07155.
- 3,22-Dioxochol-4-en-24-oyl-CoA => Acetyl-CoA + 3-Oxopregnene-20-carboxyl-CoA. 3,22-Dioxochol-4-en-24-oyl-CoA + CoA <=> 3-Oxopregnene-20-carboxyl-CoA + Acetyl-CoA (R13471, EC 2.3.1.16). Catalysed by acetyl-CoA acyltransferase: QBD29_07155.
